One subsystem of EMBL GEMs Nitrosomonas nitrosa Nm146, a genome-scale metabolic model of Nitrosomonas nitrosa Nm146: 16 reactions and 18 genes.
The model file names no subsystems; reactions are grouped by the subsystem or pathway that their identifiers have in BiGG, VMH, KEGG or MetaCyc, so a group may be only a fragment of its pathway.

1. Glycerol-3-phosphate dehydrogenase (ubiquinone-8)
   Glycerol 3-phosphate + Ubiquinone-8 → Dihydroxyacetone phosphate + Ubiquinol-8  (cytosol)
   Genes: WP_090668425.1

2. Glucose dehydrogenase (ubiquinone-8 as acceptor) (periplasm)
   Ubiquinone-8 [cytosol] + D-Glucose [periplasm] + H2O [periplasm] → Ubiquinol-8 [cytosol] + D-Gluconate [periplasm] + H+ [periplasm]
   Genes: WP_090665925.1

3. L-Lactate dehydrogenase (ubiquinone), EC 1.1.2.3
   L-Lactate + Ubiquinone-8 → Pyruvate + Ubiquinol-8  (cytosol)
   Genes: WP_090665832.1

4. NADPH Quinone Reductase (Ubiquinone-8)
   H+ + NADPH + Ubiquinone-8 → NADP+ + Ubiquinol-8  (cytosol)
   Genes: WP_090666948.1

5. NAD transhydrogenase, EC 1.6.1.3
   NAD+ + NADPH → NADH + NADP+  (cytosol)
   Genes: (WP_090666851.1 and WP_090666854.1) or (WP_090666853.1 and WP_090666854.1)

6. QRr
   H+ + NADPH + Ubiquinone → NADP+ + Ubiquinol  (cytosol)
   Genes: WP_090666948.1

7. NAD(P) transhydrogenase, EC 1.6.1.1
   NADH [cytosol] + NADP+ [cytosol] + 2 H+ [extracellular space] → 2 H+ [cytosol] + NAD+ [cytosol] + NADPH [cytosol]
   Genes: WP_090666851.1 and WP_090666854.1

8. NAD(P) transhydrogenase (periplasm), EC 1.6.1.1
   NADH [cytosol] + NADP+ [cytosol] + 2 H+ [periplasm] → 2 H+ [cytosol] + NAD+ [cytosol] + NADPH [cytosol]
   Genes: (WP_090666851.1 and WP_090666854.1) or (WP_090666853.1 and WP_090666854.1)

9. Thioredoxin reductase (NADPH), EC 1.8.1.9
   H+ + NADPH + Oxidized thioredoxin → NADP+ + Reduced thioredoxin  (cytosol)
   Genes: WP_090668078.1 or WP_090669485.1 or (WP_090666210.1 and WP_090668078.1)

10. CYO1a
   2 H+ [cytosol] + 2 Ferricytochrome c [cytosol] + Ubiquinol [cytosol] → 2 H+ [extracellular space] + 2 Ferrocytochrome c C42H53FeN8O6S2 [cytosol] + Ubiquinone [cytosol]

11. CYO1b
   0.5 O2 + 2 Ferrocytochrome c C42H53FeN8O6S2 → H2O + 2 Ferricytochrome c  (cytosol)
   Genes: WP_090667659.1 and WP_090667663.1 and WP_090667665.1 and WP_090667668.1

12. CYO1 KT
   2 H+ [cytosol] + Ubiquinol-8 [cytosol] + 2 Ferricytochrome c [cytosol] → Ubiquinone-8 [cytosol] + 2 H+ [periplasm] + 2 Ferrocytochrome c C42H53FeN8O6S2 [cytosol]
   Genes: WP_090672058.1 and WP_090672061.1 and WP_090672064.1

13. L-Lactate dehydrogenase (menaquinone), EC 1.1.2.3
   L-Lactate + Menaquinone 8 → Menaquinol 8 + Pyruvate  (cytosol)
   Genes: WP_090665832.1

14. Trithionate Reductase
   Menaquinol 8 [cytosol] + Trithionate [periplasm] → 4 H+ [cytosol] + Menaquinone 8 [cytosol] + Sulfite [periplasm] + Thiosulfate [periplasm]

15. NADH dehydrogenase (menaquinone-8 & 0 protons)
   H+ + Menaquinone 8 + NADH → Menaquinol 8 + NAD+  (cytosol)
   Genes: WP_090668526.1

16. NADPH Quinone Reductase (Menaquinone-8)
   H+ + Menaquinone 8 + NADPH → Menaquinol 8 + NADP+  (cytosol)
   Genes: WP_090668526.1

Genes: WP_090667659.1, WP_090667663.1, WP_090667665.1, WP_090667668.1, WP_090672058.1, WP_090672061.1, WP_090672064.1, WP_090668425.1, WP_090665925.1, WP_090665832.1, WP_090668526.1, WP_090666948.1, WP_090666851.1, WP_090666854.1, WP_090666853.1, WP_090668078.1, WP_090669485.1, WP_090666210.1

Subsystem: Oxidative Phosphorylation